Glutathione metabolism in unclassified Prevotellaceae (metagenomic species pangenome msp_0470)
Subsystem of Gut microbiome atlas model msp_0470, a genome-scale metabolic model of unclassified Prevotellaceae (metagenomic species pangenome msp_0470). It holds 8 reactions.
The model file names no subsystems; reactions are grouped by the subsystem or pathway that their identifiers have in BiGG, VMH, KEGG or MetaCyc, so a group may be only a fragment of its pathway.

1. Isocitrate:NADP+ oxidoreductase (decarboxylating), EC 1.1.1.42
   NADP + Isocitrate -> NADPH + CO2 + 2-Oxoglutarate  (cytosol)

2. membrane alanyl aminopeptidase, EC 3.4.11.2, 3.4.11.1, 3.4.11.23, 3.4.13.3
   H2O + Cys-Gly <-> Glycine + L-Cysteine  (cytosol)

3. gamma-L-Glutamyl-L-cysteine:glycine ligase (ADP-forming), EC 6.3.2.3
   ATP + Glycine + gamma-Glutamylcysteine -> ADP + Phosphate + GSH + H+  (cytosol)

4. L-Glutamate:L-cysteine gamma-ligase (ADP-forming), EC 6.3.2.2
   ATP + L-Glutamate + L-Cysteine -> ADP + Phosphate + H+ + gamma-Glutamylcysteine  (cytosol)

5. (5-L-Glutamyl)-L-amino-acid 5-glutamyltransferase (cyclizing), EC 2.3.2.4
   gamma-Glutamylcysteine -> L-Cysteine + 5-Oxoproline  (cytosol)

6. (5-L-Glutamyl)-L-amino-acid 5-glutamyltransferase (cyclizing), EC 2.3.2.4
   (5-L-Glutamyl)-L-amino acid -> 5-Oxoproline + L-Amino acid  (cytosol)

7. 2'-deoxyribonucleoside-diphosphate:tryparedoxin-disulfide, EC 1.17.4.1
   H2O + 2'-Deoxyribonucleoside diphosphate + Tryparedoxin disulfide -> 2 H+ + Ribonucleoside diphosphate + Tryparedoxin  (cytosol)

8. 2'-deoxyribonucleoside-diphosphate:trypanothione-disulfide, EC 1.17.4.1
   TSH + Ribonucleoside diphosphate -> H2O + TSST + 2'-Deoxyribonucleoside diphosphate  (cytosol)